Organism: Spirodela polyrhiza
Source: MapMan bin assignment (MapMan store resource 545)

Genes assigned to this bin (1):
- spipo24g0030800

MapMan bin: Multi-process regulation > YDA-MAPK signalling module > MAP3K kinase (YDA)
Identifier: 27.14.1
Parent bin: Multi-process regulation > YDA-MAPK signalling module
